NAD(+) biosynthesis in Saitoella complicata NRRL Y-17804

Class: Cofactor biosynthesis. Proteins placed by automatic annotation (unreviewed entries).

Sub-pathway: NAD(+) from nicotinamide D-ribonucleotide
Step 1 of 1: nicotinamide-nucleotide adenylyltransferase (EC 2.7.7.1). Genes: G7K_2661-t1 (A0A0E9NF96)
  beta-nicotinamide D-ribonucleotide + ATP + H(+) = diphosphate + NAD(+) [RHEA:21360]

Sub-pathway: nicotinate D-ribonucleotide from nicotinate
Step 1 of 1: nicotinate phosphoribosyltransferase (EC 6.3.4.21). Genes: G7K_5452-t1 (A0A0E9NPJ5)
  5-phospho-alpha-D-ribose 1-diphosphate + nicotinate + ATP + H2O = nicotinate beta-D-ribonucleotide + ADP + phosphate + diphosphate [RHEA:36163]

Sub-pathway: quinolinate from L-kynurenine
Step 1 of 3: kynurenine 3-monooxygenase (EC 1.14.13.9). Genes: BNA4 (G7K_3417-t1, A0A0E9NHF4)
  L-kynurenine + NADPH + O2 + H(+) = 3-hydroxy-L-kynurenine + NADP(+) + H2O [RHEA:20545]
Step 2 of 3: kynureninase (EC 3.7.1.3). Genes: BNA5 (G7K_3182-t1, A0A0E9NH72)
  3-hydroxy-L-kynurenine + H2O = 3-hydroxyanthranilate + L-alanine + H(+) [RHEA:25143]
  L-kynurenine + H2O = anthranilate + L-alanine + H(+) [RHEA:16813]
Step 3 of 3: 3-hydroxyanthranilate 3,4-dioxygenase (EC 1.13.11.6). Genes: BNA1 (G7K_1183-t1, A0A0E9NB96)
  3-hydroxyanthranilate + O2 = (2Z,4Z)-2-amino-3-carboxymuconate 6-semialdehyde [RHEA:17953]

Sub-pathway: nicotinate D-ribonucleotide from quinolinate
Step 1 of 1: nicotinate-nucleotide diphosphorylase (carboxylating) (EC 2.4.2.19). Genes: G7K_2180-t1 (A0A0E9NF14)
  nicotinate beta-D-ribonucleotide + CO2 + diphosphate = quinolinate + 5-phospho-alpha-D-ribose 1-diphosphate + 2 H(+) [RHEA:12733]

Sub-pathway: deamido-NAD(+) from nicotinate D-ribonucleotide
Step 1 of 1: nicotinate-nucleotide adenylyltransferase (EC 2.7.7.18); nicotinamide-nucleotide adenylyltransferase (EC 2.7.7.1). Genes: G7K_2755-t1 (A0A0E9NFE2), G7K_4780-t1 (A0A0E9NLI4)
  nicotinate beta-D-ribonucleotide + ATP + H(+) = deamido-NAD(+) + diphosphate [RHEA:22860]
  beta-nicotinamide D-ribonucleotide + ATP + H(+) = diphosphate + NAD(+) [RHEA:21360]

Sub-pathway: NAD(+) from deamido-NAD(+) (L-Gln route)
Step 1 of 1: NAD(+) synthase (glutamine-hydrolyzing) (EC 6.3.5.1). Genes: G7K_1624-t1 (A0A0E9NCJ4)
  deamido-NAD(+) + L-glutamine + ATP + H2O = L-glutamate + AMP + diphosphate + NAD(+) + H(+) [RHEA:24384]
